# Inositol phosphate metabolism - Mycoavidus cysteinexigens
KEGG pathway mcys00562
Organism: Mycoavidus cysteinexigens (Prokaryotes > Bacteria > Betaproteobacteria > Mycoavidus)
The steps and any description are KEGG's general ones. This genome's genes are matched to them by orthology.
Class: Metabolism > Carbohydrate metabolism

Reactions:
  1D-myo-Inositol 3-phosphate => myo-Inositol. 1D-myo-Inositol 3-phosphate + H2O <=> myo-Inositol + Orthophosphate (R01187, EC 3.1.3.25). Catalysed by myo-inositol-1(or 4)-monophosphatase: MCB1EB_1088.
  Inositol 1-phosphate => myo-Inositol. Inositol 1-phosphate + H2O <=> myo-Inositol + Orthophosphate (R01185, EC 3.1.3.25). Catalysed by myo-inositol-1(or 4)-monophosphatase: MCB1EB_1088.
  Glycerone phosphate => D-Glyceraldehyde 3-phosphate. D-Glyceraldehyde 3-phosphate <=> Glycerone phosphate (R01015, EC 5.3.1.1). Catalysed by triosephosphate isomerase (TIM): MCB1EB_1694.
  myo-Inositol 4-phosphate => myo-Inositol. myo-Inositol 4-phosphate + H2O <=> myo-Inositol + Orthophosphate (R01186, EC 3.1.3.25). Catalysed by myo-inositol-1(or 4)-monophosphatase: MCB1EB_1088.
